AGORA2 Bifidobacterium adolescentis ERR2221193: Galactose metabolism
Organism: Bifidobacterium adolescentis ERR2221193
6 reactions and 18 genes.

reaction | equation | compartment | EC | gene rule | PMID
LACZ: b-galactosidase | Water + Lactose => D-Galactose + D-glucose | cytosol | 3.2.1.23 | ERR2221193.contigs.RAST.CDS.527 or ERR2221193.contigs.RAST.CDS.3500 or ERR2221193.contigs.RAST.CDS.2344 or ERR2221193.contigs.RAST.CDS.2345 or ERR2221193.contigs.RAST.CDS.2592 or ERR2221193.contigs.RAST.CDS.2586 or ERR2221193.contigs.RAST.CDS.2622 or ERR2221193.contigs.RAST.CDS.1806 or ERR2221193.contigs.RAST.CDS.3085 | -
GALK: Galactokinase | ATP + D-Galactose => ADP + D-galactopyranose 1-phosphate + proton | cytosol | 2.7.1.6 | ERR2221193.contigs.RAST.CDS.2177 | -
GALT: Galactose-1-Phosphate Uridylyltransferase | D-galactopyranose 1-phosphate + proton + UTP <=> Diphosphate + UDP-D-galactose(2-) | cytosol | 2.7.7.10, 2.7.7.64 | ERR2221193.contigs.RAST.CDS.2178 or ERR2221193.contigs.RAST.CDS.1752 | -
UDPG4E: UDPglucose 4-Epimerase | UDPglucose <=> UDP-D-galactose(2-) | cytosol | 5.1.3.2 | ERR2221193.contigs.RAST.CDS.3543 or ERR2221193.contigs.RAST.CDS.627 or ERR2221193.contigs.RAST.CDS.147 or ERR2221193.contigs.RAST.CDS.1753 | -
UGLT: UDPglucose-Hexose-1-Phosphate Uridylyltransferase | D-galactopyranose 1-phosphate + UDPglucose <=> D-Glucose 1-phosphate + UDP-D-galactose(2-) | cytosol | 2.7.7.12 | - | -
GALU: UTP-Glucose-1-Phosphate Uridylyltransferase | D-Glucose 1-phosphate + proton + UTP <=> Diphosphate + UDPglucose | cytosol | 2.7.7.9 | ERR2221193.contigs.RAST.CDS.1181 or ERR2221193.contigs.RAST.CDS.2471 | -